L-cysteine biosynthesis in Anthoscopus minutus

Class: Amino-acid biosynthesis. Proteins placed by automatic annotation (unreviewed entries).

Sub-pathway: L-cysteine from L-homocysteine and L-serine
Step 1 of 2: cystathionine beta-synthase (EC 4.2.1.22). Genes: Cbs_3 (ANTMIN_R07446, A0A7L2E106)
  L-homocysteine + L-serine = L,L-cystathionine + H2O [RHEA:10112]

Not placed at a step:
Other members. Genes: Cth_0 (ANTMIN_R14603, A0A7L2E6D1), Cth_1 (ANTMIN_R15064, A0A7L2EGE9)
